Organism: Raoultella planticola ATCC 33531
Category: Metabolite Pathway / Metabolic
Propagated by homology from SMP0002064

## Compounds and other labels in the diagram
(S)-(+)-allantoin; (S)-Ureidoglycolic acid; Adenosine diphosphate; Adenosine triphosphate; Allantoic acid; Ammonium; Carbamoyl phosphate; Carbon dioxide; Hydrogen Ion; NAD; NADH; NADP; NADPH; Oxalureate; Oxamate; Phosphate; S-ureidoglycine; Water

## Summary
Allantoin can be degraded in anaerobic conditions. The first step involves allantoin being degraded by an allantoinase resulting in an allantoate. This compound in turn is metabolized by reacting with water and 2 hydrogen ions through an allantoate amidohydrolase resulting in the release of a carbon dioxide, ammonium and an S-ureidoglycine. The latter compund is further degrades through a S-ureidoglycine aminohydrolase resulting in the release of an ammonium and an S-ureidoglycolate. S-ureidoglycolate can be metabolized into oxalurate by two different reactions. The first reactions involves a NAD driven ureidoglycolate dehydrogenase resulting in the release of a hydrogen ion , an NADH and a oxalurate. On the other hand S-ureidoglycolate can react with NADP resulting in the release of an NADPH, a hydroge ion and an oxalurate. It is hypothesized that oxalurate can interact with a phosphate and release a a carbamoyl phosphate and an oxamate. The carbamoyl phosphate can be further degraded by reacting with an ADP, and a hydrogen ion through a carbamate kinase resulting in the release of an ammonium , ATP and carbon dioxide

Pathway: Allantoin Degradation (Anaerobic) (SMP0506969)